Regulon: orange1.1g045963m.g targets
Species: Citrus sinensis
Database: PlantRegMap
Method: promoter scan with the factor's binding motif, no further support

Genes with the motif in their promoter (957):
orange1.1g044645m.g orange1.1g038730m.g orange1.1g012762m.g orange1.1g034445m.g orange1.1g043446m.g orange1.1g033932m.g orange1.1g041641m.g orange1.1g017369m.g orange1.1g005989m.g orange1.1g047775m.g orange1.1g006641m.g orange1.1g029264m.g orange1.1g014340m.g orange1.1g006969m.g orange1.1g045827m.g orange1.1g035165m.g orange1.1g045503m.g orange1.1g012895m.g orange1.1g005968m.g orange1.1g011821m.g orange1.1g037255m.g orange1.1g020397m.g orange1.1g006333m.g orange1.1g011766m.g orange1.1g033738m.g
orange1.1g045610m.g orange1.1g015133m.g orange1.1g007831m.g orange1.1g021546m.g orange1.1g039107m.g orange1.1g047703m.g orange1.1g005861m.g orange1.1g020645m.g orange1.1g043423m.g orange1.1g016631m.g orange1.1g007975m.g orange1.1g006694m.g orange1.1g046777m.g orange1.1g044593m.g orange1.1g031389m.g orange1.1g048070m.g orange1.1g046414m.g orange1.1g024592m.g orange1.1g029191m.g orange1.1g034854m.g orange1.1g043049m.g orange1.1g035489m.g orange1.1g044780m.g orange1.1g046374m.g orange1.1g015328m.g
orange1.1g020576m.g orange1.1g045014m.g orange1.1g003810m.g orange1.1g035296m.g orange1.1g025987m.g orange1.1g042829m.g orange1.1g004839m.g orange1.1g045110m.g orange1.1g016967m.g orange1.1g044542m.g orange1.1g042033m.g orange1.1g029683m.g orange1.1g046797m.g orange1.1g047938m.g orange1.1g043807m.g orange1.1g044057m.g orange1.1g036666m.g orange1.1g001013m.g orange1.1g024656m.g orange1.1g027044m.g orange1.1g012511m.g orange1.1g004476m.g orange1.1g048490m.g orange1.1g007743m.g orange1.1g027066m.g
orange1.1g001123m.g orange1.1g046287m.g orange1.1g038542m.g orange1.1g040454m.g orange1.1g027358m.g orange1.1g042119m.g orange1.1g025630m.g orange1.1g010127m.g orange1.1g015673m.g orange1.1g007271m.g orange1.1g023462m.g orange1.1g018628m.g orange1.1g026281m.g orange1.1g016574m.g orange1.1g045563m.g orange1.1g009292m.g orange1.1g008401m.g orange1.1g042803m.g orange1.1g042246m.g orange1.1g037341m.g orange1.1g002207m.g orange1.1g007033m.g orange1.1g015761m.g orange1.1g040663m.g orange1.1g008340m.g
orange1.1g029016m.g orange1.1g029293m.g orange1.1g030765m.g orange1.1g028445m.g orange1.1g030422m.g orange1.1g042351m.g orange1.1g031651m.g orange1.1g000291m.g orange1.1g048552m.g orange1.1g002517m.g orange1.1g015582m.g orange1.1g035583m.g orange1.1g027726m.g orange1.1g040255m.g orange1.1g042215m.g orange1.1g041759m.g orange1.1g012334m.g orange1.1g037674m.g orange1.1g030750m.g orange1.1g016420m.g orange1.1g018825m.g orange1.1g010872m.g orange1.1g015263m.g orange1.1g025148m.g orange1.1g032866m.g
orange1.1g042539m.g orange1.1g018154m.g orange1.1g045712m.g orange1.1g006250m.g orange1.1g024230m.g orange1.1g010403m.g orange1.1g046836m.g orange1.1g042741m.g orange1.1g014195m.g orange1.1g042521m.g orange1.1g042999m.g orange1.1g019339m.g orange1.1g048188m.g orange1.1g039181m.g orange1.1g012686m.g orange1.1g048614m.g orange1.1g023930m.g orange1.1g044832m.g orange1.1g013957m.g orange1.1g017913m.g orange1.1g048564m.g orange1.1g044813m.g orange1.1g046216m.g orange1.1g040225m.g orange1.1g048384m.g
orange1.1g035714m.g orange1.1g010855m.g orange1.1g010859m.g orange1.1g009957m.g orange1.1g007437m.g orange1.1g020796m.g orange1.1g046400m.g orange1.1g016676m.g orange1.1g010101m.g orange1.1g005406m.g orange1.1g043511m.g orange1.1g041704m.g orange1.1g045489m.g orange1.1g046783m.g orange1.1g015985m.g orange1.1g032694m.g orange1.1g032554m.g orange1.1g012400m.g orange1.1g023190m.g orange1.1g011833m.g orange1.1g032662m.g orange1.1g046502m.g orange1.1g003612m.g orange1.1g022562m.g orange1.1g007982m.g
orange1.1g046721m.g orange1.1g021704m.g orange1.1g010995m.g orange1.1g013587m.g orange1.1g037151m.g orange1.1g022095m.g orange1.1g027945m.g orange1.1g019820m.g orange1.1g002770m.g orange1.1g011345m.g orange1.1g007383m.g orange1.1g038715m.g orange1.1g010193m.g orange1.1g045671m.g orange1.1g032828m.g orange1.1g024893m.g orange1.1g045711m.g orange1.1g009987m.g orange1.1g047144m.g orange1.1g004089m.g orange1.1g032124m.g orange1.1g035870m.g orange1.1g038487m.g orange1.1g012045m.g orange1.1g023794m.g
orange1.1g029074m.g orange1.1g044568m.g orange1.1g033403m.g orange1.1g045213m.g orange1.1g036031m.g orange1.1g025843m.g orange1.1g007451m.g orange1.1g045447m.g orange1.1g027224m.g orange1.1g032932m.g orange1.1g036421m.g orange1.1g002470m.g orange1.1g039855m.g orange1.1g023572m.g orange1.1g021795m.g orange1.1g005584m.g orange1.1g036568m.g orange1.1g043047m.g orange1.1g008129m.g orange1.1g042792m.g orange1.1g043995m.g orange1.1g017378m.g orange1.1g021527m.g orange1.1g027154m.g orange1.1g027312m.g
orange1.1g025542m.g orange1.1g007703m.g orange1.1g040175m.g orange1.1g013841m.g orange1.1g038576m.g orange1.1g036791m.g orange1.1g048574m.g orange1.1g046662m.g orange1.1g014318m.g orange1.1g040810m.g orange1.1g043392m.g orange1.1g030665m.g orange1.1g043756m.g orange1.1g028365m.g orange1.1g020273m.g orange1.1g007750m.g orange1.1g047381m.g orange1.1g006224m.g orange1.1g043529m.g orange1.1g045399m.g orange1.1g019964m.g orange1.1g038325m.g orange1.1g037120m.g orange1.1g021913m.g orange1.1g032039m.g
orange1.1g016976m.g orange1.1g038409m.g orange1.1g008595m.g orange1.1g007518m.g orange1.1g000103m.g orange1.1g025015m.g orange1.1g045306m.g orange1.1g047530m.g orange1.1g025547m.g orange1.1g035163m.g orange1.1g005325m.g orange1.1g003088m.g orange1.1g022600m.g orange1.1g006162m.g orange1.1g012309m.g orange1.1g039581m.g orange1.1g027515m.g orange1.1g035854m.g orange1.1g005522m.g orange1.1g008287m.g orange1.1g046882m.g orange1.1g037670m.g orange1.1g033980m.g orange1.1g037152m.g orange1.1g037272m.g
orange1.1g034429m.g orange1.1g034002m.g orange1.1g001503m.g orange1.1g031407m.g orange1.1g037850m.g orange1.1g044582m.g orange1.1g000114m.g orange1.1g041722m.g orange1.1g044528m.g orange1.1g017884m.g orange1.1g024389m.g orange1.1g002636m.g orange1.1g014104m.g orange1.1g012618m.g orange1.1g028060m.g orange1.1g047194m.g orange1.1g031495m.g orange1.1g020491m.g orange1.1g033963m.g orange1.1g022534m.g orange1.1g023804m.g orange1.1g041957m.g orange1.1g044318m.g orange1.1g002551m.g orange1.1g023360m.g
orange1.1g002782m.g orange1.1g044023m.g orange1.1g008778m.g orange1.1g027236m.g orange1.1g023212m.g orange1.1g008817m.g orange1.1g006630m.g orange1.1g037367m.g orange1.1g019063m.g orange1.1g018749m.g orange1.1g024517m.g orange1.1g041495m.g orange1.1g005730m.g orange1.1g038408m.g orange1.1g042376m.g orange1.1g043890m.g orange1.1g036030m.g orange1.1g044301m.g orange1.1g005936m.g orange1.1g010906m.g orange1.1g025401m.g orange1.1g028743m.g orange1.1g008143m.g orange1.1g036981m.g orange1.1g030387m.g
orange1.1g007976m.g orange1.1g045921m.g orange1.1g041379m.g orange1.1g046071m.g orange1.1g039721m.g orange1.1g045355m.g orange1.1g048058m.g orange1.1g026841m.g orange1.1g048793m.g orange1.1g045622m.g orange1.1g029735m.g orange1.1g037198m.g orange1.1g036086m.g orange1.1g047567m.g orange1.1g039019m.g orange1.1g027033m.g orange1.1g029174m.g orange1.1g042018m.g orange1.1g000719m.g orange1.1g028705m.g orange1.1g002728m.g orange1.1g015271m.g orange1.1g001522m.g orange1.1g040148m.g orange1.1g019533m.g
orange1.1g038669m.g orange1.1g046217m.g orange1.1g004504m.g orange1.1g007486m.g orange1.1g048642m.g orange1.1g022008m.g orange1.1g002109m.g orange1.1g041331m.g orange1.1g040775m.g orange1.1g016829m.g orange1.1g036242m.g orange1.1g004007m.g orange1.1g028509m.g orange1.1g037017m.g orange1.1g040382m.g orange1.1g043456m.g orange1.1g004410m.g orange1.1g045986m.g orange1.1g029129m.g orange1.1g003135m.g orange1.1g047696m.g orange1.1g024800m.g orange1.1g042911m.g orange1.1g046517m.g orange1.1g041189m.g
orange1.1g010577m.g orange1.1g046219m.g orange1.1g014891m.g orange1.1g025105m.g orange1.1g006853m.g orange1.1g044504m.g orange1.1g039282m.g orange1.1g048425m.g orange1.1g007386m.g orange1.1g016426m.g orange1.1g031502m.g orange1.1g021800m.g orange1.1g037758m.g orange1.1g044417m.g orange1.1g000046m.g orange1.1g042202m.g orange1.1g038826m.g orange1.1g028145m.g orange1.1g028183m.g orange1.1g045250m.g orange1.1g044720m.g orange1.1g037392m.g orange1.1g028358m.g orange1.1g011068m.g orange1.1g018489m.g
orange1.1g039484m.g orange1.1g017665m.g orange1.1g039498m.g orange1.1g008986m.g orange1.1g007507m.g orange1.1g028405m.g orange1.1g023919m.g orange1.1g008728m.g orange1.1g038071m.g orange1.1g026103m.g orange1.1g005017m.g orange1.1g007155m.g orange1.1g047277m.g orange1.1g006081m.g orange1.1g016893m.g orange1.1g011452m.g orange1.1g026185m.g orange1.1g017810m.g orange1.1g048199m.g orange1.1g019829m.g orange1.1g014367m.g orange1.1g001111m.g orange1.1g041720m.g orange1.1g005982m.g orange1.1g000208m.g
orange1.1g039118m.g orange1.1g005199m.g orange1.1g039631m.g orange1.1g008468m.g orange1.1g034796m.g orange1.1g037470m.g orange1.1g018623m.g orange1.1g015994m.g orange1.1g042035m.g orange1.1g017153m.g orange1.1g020233m.g orange1.1g041329m.g orange1.1g041282m.g orange1.1g018691m.g orange1.1g002346m.g orange1.1g033872m.g orange1.1g021610m.g orange1.1g036407m.g orange1.1g016948m.g orange1.1g008223m.g orange1.1g011458m.g orange1.1g005927m.g orange1.1g033937m.g orange1.1g010472m.g orange1.1g033485m.g
orange1.1g020171m.g orange1.1g034647m.g orange1.1g011093m.g orange1.1g030077m.g orange1.1g031262m.g orange1.1g038405m.g orange1.1g040568m.g orange1.1g039386m.g orange1.1g041839m.g orange1.1g015235m.g orange1.1g036112m.g orange1.1g025588m.g orange1.1g047320m.g orange1.1g047293m.g orange1.1g035894m.g orange1.1g048229m.g orange1.1g018097m.g orange1.1g001349m.g orange1.1g044963m.g orange1.1g034387m.g orange1.1g009663m.g orange1.1g004261m.g orange1.1g026210m.g orange1.1g042627m.g orange1.1g044696m.g
orange1.1g044767m.g orange1.1g046141m.g orange1.1g002772m.g orange1.1g013790m.g orange1.1g046132m.g orange1.1g046460m.g orange1.1g038583m.g orange1.1g038973m.g orange1.1g006789m.g orange1.1g045830m.g orange1.1g026963m.g orange1.1g038087m.g orange1.1g038007m.g orange1.1g006927m.g orange1.1g010520m.g orange1.1g012200m.g orange1.1g039791m.g orange1.1g041385m.g orange1.1g034960m.g orange1.1g035291m.g orange1.1g045444m.g orange1.1g024226m.g orange1.1g015454m.g orange1.1g042680m.g orange1.1g004862m.g
orange1.1g034143m.g orange1.1g004502m.g orange1.1g001118m.g orange1.1g018839m.g orange1.1g039708m.g orange1.1g010123m.g orange1.1g024064m.g orange1.1g031382m.g orange1.1g026219m.g orange1.1g045265m.g orange1.1g035778m.g orange1.1g016474m.g orange1.1g026111m.g orange1.1g043490m.g orange1.1g034959m.g orange1.1g011958m.g orange1.1g034223m.g orange1.1g046616m.g orange1.1g020275m.g orange1.1g010119m.g orange1.1g037437m.g orange1.1g042145m.g orange1.1g037890m.g orange1.1g019224m.g orange1.1g045078m.g
orange1.1g043867m.g orange1.1g008882m.g orange1.1g025615m.g orange1.1g046097m.g orange1.1g005421m.g orange1.1g043418m.g orange1.1g008942m.g orange1.1g043736m.g orange1.1g025319m.g orange1.1g046548m.g orange1.1g041633m.g orange1.1g029075m.g orange1.1g047083m.g orange1.1g028931m.g orange1.1g013180m.g orange1.1g016069m.g orange1.1g044508m.g orange1.1g013948m.g orange1.1g046463m.g orange1.1g017318m.g orange1.1g036104m.g orange1.1g044041m.g orange1.1g006713m.g orange1.1g019667m.g orange1.1g029802m.g
orange1.1g040660m.g orange1.1g023902m.g orange1.1g021914m.g orange1.1g034529m.g orange1.1g027733m.g orange1.1g041904m.g orange1.1g044642m.g orange1.1g039237m.g orange1.1g044627m.g orange1.1g039216m.g orange1.1g008895m.g orange1.1g044637m.g orange1.1g016591m.g orange1.1g020801m.g orange1.1g042250m.g orange1.1g043568m.g orange1.1g009645m.g orange1.1g045485m.g orange1.1g016506m.g orange1.1g003654m.g orange1.1g009532m.g orange1.1g016536m.g orange1.1g040572m.g orange1.1g042074m.g orange1.1g035855m.g
orange1.1g023598m.g orange1.1g042947m.g orange1.1g001374m.g orange1.1g047072m.g orange1.1g045783m.g orange1.1g037193m.g orange1.1g018282m.g orange1.1g017664m.g orange1.1g028829m.g orange1.1g017822m.g orange1.1g014092m.g orange1.1g011199m.g orange1.1g048053m.g orange1.1g042742m.g orange1.1g022802m.g orange1.1g034219m.g orange1.1g041667m.g orange1.1g037583m.g orange1.1g001034m.g orange1.1g008877m.g orange1.1g045910m.g orange1.1g018689m.g orange1.1g006196m.g orange1.1g008407m.g orange1.1g036046m.g
orange1.1g038942m.g orange1.1g032326m.g orange1.1g009571m.g orange1.1g035720m.g orange1.1g032406m.g orange1.1g038956m.g orange1.1g041511m.g orange1.1g017946m.g orange1.1g009278m.g orange1.1g033289m.g orange1.1g016046m.g orange1.1g008567m.g orange1.1g019720m.g orange1.1g036659m.g orange1.1g037798m.g orange1.1g046928m.g orange1.1g040324m.g orange1.1g024896m.g orange1.1g036028m.g orange1.1g039013m.g orange1.1g027975m.g orange1.1g046091m.g orange1.1g043914m.g orange1.1g016367m.g orange1.1g039674m.g
orange1.1g019765m.g orange1.1g004033m.g orange1.1g043078m.g orange1.1g029220m.g orange1.1g042640m.g orange1.1g033055m.g orange1.1g002213m.g orange1.1g015269m.g orange1.1g038565m.g orange1.1g037672m.g orange1.1g037290m.g orange1.1g016333m.g orange1.1g036554m.g orange1.1g038342m.g orange1.1g036770m.g orange1.1g023790m.g orange1.1g042847m.g orange1.1g036246m.g orange1.1g004245m.g orange1.1g004600m.g orange1.1g042333m.g orange1.1g048391m.g orange1.1g037312m.g orange1.1g045794m.g orange1.1g017608m.g
orange1.1g041913m.g orange1.1g005687m.g orange1.1g025860m.g orange1.1g025524m.g orange1.1g008789m.g orange1.1g037765m.g orange1.1g038507m.g orange1.1g004845m.g orange1.1g045383m.g orange1.1g035133m.g orange1.1g045527m.g orange1.1g048400m.g orange1.1g006508m.g orange1.1g008827m.g orange1.1g039104m.g orange1.1g042855m.g orange1.1g013547m.g orange1.1g014946m.g orange1.1g048257m.g orange1.1g044127m.g orange1.1g006099m.g orange1.1g048355m.g orange1.1g042615m.g orange1.1g019454m.g orange1.1g037101m.g
orange1.1g033663m.g orange1.1g037629m.g orange1.1g005318m.g orange1.1g016526m.g orange1.1g036632m.g orange1.1g023457m.g orange1.1g011293m.g orange1.1g023080m.g orange1.1g011035m.g orange1.1g017934m.g orange1.1g036378m.g orange1.1g046008m.g orange1.1g047765m.g orange1.1g034280m.g orange1.1g040917m.g orange1.1g002540m.g orange1.1g037192m.g orange1.1g014584m.g orange1.1g010984m.g orange1.1g038433m.g orange1.1g000948m.g orange1.1g003041m.g orange1.1g037458m.g orange1.1g038944m.g orange1.1g029091m.g
orange1.1g017571m.g orange1.1g034927m.g orange1.1g023151m.g orange1.1g030689m.g orange1.1g025311m.g orange1.1g041349m.g orange1.1g036878m.g orange1.1g040357m.g orange1.1g037673m.g orange1.1g043673m.g orange1.1g030896m.g orange1.1g020914m.g orange1.1g037749m.g orange1.1g036178m.g orange1.1g029549m.g orange1.1g037836m.g orange1.1g045475m.g orange1.1g039331m.g orange1.1g002019m.g orange1.1g034010m.g orange1.1g026809m.g orange1.1g034230m.g orange1.1g017519m.g orange1.1g038182m.g orange1.1g035710m.g
orange1.1g040308m.g orange1.1g007774m.g orange1.1g005932m.g orange1.1g009728m.g orange1.1g042373m.g orange1.1g000812m.g orange1.1g026272m.g orange1.1g010051m.g orange1.1g038336m.g orange1.1g048314m.g orange1.1g005963m.g orange1.1g043430m.g orange1.1g038159m.g orange1.1g038285m.g orange1.1g047989m.g orange1.1g023074m.g orange1.1g047876m.g orange1.1g031980m.g orange1.1g019761m.g orange1.1g014471m.g orange1.1g013888m.g orange1.1g039779m.g orange1.1g045574m.g orange1.1g046417m.g orange1.1g033119m.g
orange1.1g029059m.g orange1.1g012292m.g orange1.1g010607m.g orange1.1g043021m.g orange1.1g026541m.g orange1.1g001229m.g orange1.1g039627m.g orange1.1g022067m.g orange1.1g031612m.g orange1.1g014956m.g orange1.1g008621m.g orange1.1g026171m.g orange1.1g006427m.g orange1.1g005700m.g orange1.1g048444m.g orange1.1g045684m.g orange1.1g013697m.g orange1.1g024432m.g orange1.1g022951m.g orange1.1g040522m.g orange1.1g013274m.g orange1.1g016852m.g orange1.1g038672m.g orange1.1g032189m.g orange1.1g046773m.g
orange1.1g039045m.g orange1.1g025356m.g orange1.1g037659m.g orange1.1g032081m.g orange1.1g044409m.g orange1.1g041976m.g orange1.1g034283m.g orange1.1g046359m.g orange1.1g004359m.g orange1.1g029824m.g orange1.1g016003m.g orange1.1g030286m.g orange1.1g036465m.g orange1.1g043927m.g orange1.1g045086m.g orange1.1g047953m.g orange1.1g045324m.g orange1.1g045315m.g orange1.1g006214m.g orange1.1g037504m.g orange1.1g026021m.g orange1.1g042695m.g orange1.1g001895m.g orange1.1g036063m.g orange1.1g003266m.g
orange1.1g034153m.g orange1.1g035919m.g orange1.1g026049m.g orange1.1g007321m.g orange1.1g011201m.g orange1.1g028071m.g orange1.1g010166m.g orange1.1g017171m.g orange1.1g038048m.g orange1.1g040456m.g orange1.1g040188m.g orange1.1g013303m.g orange1.1g011230m.g orange1.1g045836m.g orange1.1g002204m.g orange1.1g012239m.g orange1.1g024406m.g orange1.1g030368m.g orange1.1g023910m.g orange1.1g005947m.g orange1.1g004330m.g orange1.1g034248m.g orange1.1g046709m.g orange1.1g042755m.g orange1.1g022374m.g
orange1.1g032872m.g orange1.1g015627m.g orange1.1g019763m.g orange1.1g019841m.g orange1.1g024648m.g orange1.1g012996m.g orange1.1g021654m.g orange1.1g014276m.g orange1.1g046120m.g orange1.1g042625m.g orange1.1g046387m.g orange1.1g033411m.g orange1.1g028701m.g orange1.1g025691m.g orange1.1g047424m.g orange1.1g015813m.g orange1.1g025617m.g orange1.1g024620m.g orange1.1g040390m.g orange1.1g045255m.g orange1.1g006165m.g orange1.1g014931m.g orange1.1g015440m.g orange1.1g047123m.g orange1.1g026189m.g
orange1.1g021320m.g orange1.1g046037m.g orange1.1g010456m.g orange1.1g012466m.g orange1.1g031225m.g orange1.1g004592m.g orange1.1g005716m.g orange1.1g004684m.g orange1.1g044805m.g orange1.1g038160m.g orange1.1g021381m.g orange1.1g045319m.g orange1.1g044471m.g orange1.1g039114m.g orange1.1g041279m.g orange1.1g040243m.g orange1.1g007699m.g orange1.1g042565m.g orange1.1g045621m.g orange1.1g018218m.g orange1.1g020109m.g orange1.1g048346m.g orange1.1g045193m.g orange1.1g015416m.g orange1.1g016078m.g
orange1.1g016157m.g orange1.1g035667m.g orange1.1g047616m.g orange1.1g005867m.g orange1.1g017448m.g orange1.1g018508m.g orange1.1g042086m.g orange1.1g048404m.g orange1.1g023487m.g orange1.1g031131m.g orange1.1g044463m.g orange1.1g040744m.g orange1.1g039925m.g orange1.1g018854m.g orange1.1g023433m.g orange1.1g037068m.g orange1.1g034737m.g orange1.1g045000m.g orange1.1g021425m.g orange1.1g018472m.g orange1.1g036416m.g orange1.1g010589m.g orange1.1g042794m.g orange1.1g040287m.g orange1.1g038180m.g
orange1.1g035779m.g orange1.1g046700m.g orange1.1g047241m.g orange1.1g012984m.g orange1.1g026517m.g orange1.1g000686m.g orange1.1g024132m.g orange1.1g041580m.g orange1.1g041038m.g orange1.1g040599m.g orange1.1g036760m.g orange1.1g005499m.g orange1.1g044010m.g orange1.1g025405m.g orange1.1g043110m.g orange1.1g041057m.g orange1.1g044984m.g orange1.1g044921m.g orange1.1g047474m.g orange1.1g025814m.g orange1.1g013833m.g orange1.1g029190m.g orange1.1g019677m.g orange1.1g040832m.g orange1.1g021084m.g
orange1.1g026806m.g orange1.1g030121m.g orange1.1g029444m.g orange1.1g015891m.g orange1.1g046867m.g orange1.1g010121m.g orange1.1g044704m.g orange1.1g046653m.g orange1.1g038640m.g orange1.1g015649m.g orange1.1g047297m.g orange1.1g011727m.g orange1.1g026687m.g orange1.1g027937m.g orange1.1g032720m.g orange1.1g045151m.g orange1.1g018267m.g orange1.1g013727m.g orange1.1g009911m.g orange1.1g033799m.g orange1.1g047905m.g orange1.1g043122m.g orange1.1g003435m.g orange1.1g026837m.g orange1.1g019213m.g
orange1.1g018992m.g orange1.1g045002m.g orange1.1g039608m.g orange1.1g018414m.g orange1.1g036055m.g orange1.1g006907m.g orange1.1g015772m.g
